Pathway: beta-Lactam resistance - Comamonas sediminis
KEGG pathway csen01501
Organism: Comamonas sediminis (Prokaryotes > Bacteria > Betaproteobacteria > Comamonas)
Projected from a reference pathway through KEGG orthologs, so not all of it need apply to this organism.
Class: Human Diseases > Drug resistance: antimicrobial

Interactions and regulation (reference wiring, genes placed by orthology)
  Key: -> activation, -| inhibition, => induced expression, =| repressed expression, --- binding, -+- dissociation, ..> indirect effect, -/- lost interaction, ... state change.
  UDPMurNAc(oyl-L-Ala-D-gamma-Glu-L-Lys-D-Ala-D-Ala) -| ACQYWY_02830 [ampR]
  beta-lactamase [oxa] -| beta-Lactam antibiotics
  beta-Lactam antibiotics -| ACQYWY_11665 [mrcA]/ACQYWY_15920 [mrcA]; mrdA; ACQYWY_11950 [ftsI]; the complex of ACQYWY_01390 [acrB] group (ACQYWY_01390 [acrB], ACQYWY_03235 [acrB], ACQYWY_04335 [acrB], ACQYWY_14120 [acrB]) + ACQYWY_01385 [acrA] group (ACQYWY_01385 [acrA], ACQYWY_03230 [acrA], ACQYWY_04330 [acrA], ACQYWY_14115 [acrA]) + ACQYWY_04350 [tolC] group (ACQYWY_04350 [tolC], ACQYWY_03240 [oprM], ACQYWY_05665 [oprM], ACQYWY_07995 [oprM], ACQYWY_08530 [oprM], ACQYWY_14125 [oprM], ACQYWY_14870 [oprM], ACQYWY_23085 [oprM])
  beta-Lactam antibiotics -> ACQYWY_14730 [ampG] (indirect effect)
  ACQYWY_14730 [ampG] -> nagZ (indirect effect)
  nagZ -| ACQYWY_02830 [ampR] (indirect effect)
  bla -| beta-Lactam antibiotics

Genes
  ACQYWY_14730: AmpG family muropeptide MFS transporter [K08218]
  nagZ (ACQYWY_21060): (GenBank) beta-N-acetylhexosaminidase [K01207; EC 3.2.1.52]
  ACQYWY_02830: LysR substrate-binding domain-containing protein [K17850]
  bla (ACQYWY_02835): (GenBank) class [K17836; EC 3.5.2.6]
  bla (ACQYWY_16945): (GenBank) class [K17836; EC 3.5.2.6]
  ACQYWY_01385: efflux RND transporter periplasmic adaptor subunit [K03585]
  ACQYWY_03230: efflux RND transporter periplasmic adaptor subunit [K03585]
  ACQYWY_04330: efflux RND transporter periplasmic adaptor subunit [K03585]
  ACQYWY_14115: efflux RND transporter periplasmic adaptor subunit [K03585]
  ACQYWY_01390: efflux RND transporter permease subunit [K18138]
  ACQYWY_03235: efflux RND transporter permease subunit [K18138]
  ACQYWY_04335: efflux RND transporter permease subunit [K18138]
  ACQYWY_14120: efflux RND transporter permease subunit [K18138]
  ACQYWY_03240: efflux transporter outer membrane subunit [K18139]
  ACQYWY_05665: efflux transporter outer membrane subunit [K18139]
  ACQYWY_07995: efflux transporter outer membrane subunit [K18139]
  ACQYWY_08530: efflux transporter outer membrane subunit [K18139]
  ACQYWY_14125: efflux transporter outer membrane subunit [K18139]
  ACQYWY_14870: efflux transporter outer membrane subunit [K18139]
  ACQYWY_23085: efflux transporter outer membrane subunit [K18139]
  ACQYWY_12005: response regulator [K18144]
  ACQYWY_04350: TolC family outer membrane protein [K12340]
  ACQYWY_11665: penicillin-binding protein 1A [K05366; EC 2.4.99.28, 3.4.16.4]
  ACQYWY_15920: penicillin-binding protein 1A [K05366; EC 2.4.99.28, 3.4.16.4]
  mrdA (ACQYWY_14465): (GenBank) penicillin-binding protein 2 [K05515; EC 3.4.16.4]
  ACQYWY_11950: peptidoglycan D,D-transpeptidase FtsI family protein [K03587; EC 3.4.16.4]
  blaOXA (ACQYWY_00775): (GenBank) class
  beta-lactamase: beta-lactamase class D [K17838; EC 3.5.2.6]
  [EC:3.5.2.6]
